Pyruvate oxidation in Desulfurivibrio alkaliphilus AHT 2

Genome GCF_000092205.1 (Thermodesulfobacteriota); 3 of 10 orthologous groups present.

- PorA, Pyruvate:ferredoxin oxidoreductase or related 2-oxoacid:ferredoxin oxidoreductase, alpha subunit (COG0674; EC 1.2.7.1): DAAHT2_RS01050 (WP_013162444.1, 565 aa), DAAHT2_RS04630 (WP_013163140.1, 1181 aa)
- PorB, Pyruvate:ferredoxin oxidoreductase or related 2-oxoacid:ferredoxin oxidoreductase, beta subunit (COG1013; EC 1.2.7.1): DAAHT2_RS01045 (WP_013162443.1, 283 aa), DAAHT2_RS04630 (WP_013163140.1, 1181 aa)
- PorG, Pyruvate:ferredoxin oxidoreductase or related 2-oxoacid:ferredoxin oxidoreductase, gamma subunit (COG1014; EC 1.2.7.1): DAAHT2_RS00575 (WP_013162352.1, 195 aa), DAAHT2_RS01050 (WP_013162444.1, 565 aa), DAAHT2_RS04630 (WP_013163140.1, 1181 aa)
Not found in this genome: AcoB (COG0022), AceF (COG0508), AcoA (COG1071), PorD (COG1144), PflD (COG1882), AceE (COG2609), PDC1 (COG3961)
